A KEGG organism pathway
Organism: Niabella soli (Prokaryotes > Bacteria > Bacteroidota > Niabella)
The steps and any description are KEGG's general ones. This genome's genes are matched to them by orthology.

Interactions and regulation (reference wiring, genes placed by orthology):
* Orthophosphate is linked to NIASO_10725 [phoR]/NIASO_14000 [phoR] (relation type not given).
* NIASO_10725 [phoR]/NIASO_14000 [phoR] activates NIASO_14005 [phoB1] by phosphorylation.
* Potassium cation activates NIASO_10395 [kdpD].
* Zinc cation/Lead is linked to NIASO_02485 [zraS] (relation type not given).
* NIASO_02485 [zraS] activates NIASO_02495 [zraR]/NIASO_07530 [zraR] by phosphorylation.

Genes:
* NIASO_10725: histidine kinase [K07636; EC 2.7.13.3]
* NIASO_14000: histidine kinase [K07636; EC 2.7.13.3]
* NIASO_14005: PhoP family transcriptional regulator [K07658]
* NIASO_00915: hypothetical protein [K04771; EC 3.4.21.107]
* NIASO_08700: peptidase A2 [K04771; EC 3.4.21.107]
* NIASO_14710: hypothetical protein [K04771; EC 3.4.21.107]
* NIASO_16205: peptidase S1 [K04771; EC 3.4.21.107]
* NIASO_10395: FrrC, osmosensitive K+ channel histidine kinase [K07646; EC 2.7.13.3]
* NIASO_10415: potassium-transporting ATPase subunit A [K01546]
* NIASO_10410: potassium-transporting ATPase subunit B [K01547; EC 7.2.2.6]
* NIASO_10405: potassium transporter KtrB [K01548]
* NIASO_13440: cytochrome C oxidase assembly protein [K02259; EC 1.17.99.9]
* NIASO_00010: chromosomal replication initiation protein [K02313]
* NIASO_07560: ABC transporter permease [K14205; EC 2.3.2.3]
* NIASO_06520: peptidase M15 [K08641; EC 3.4.13.22]
* NIASO_10425: hypothetical protein [K19611]
* NIASO_01240: transcriptional regulator [K07687]
* NIASO_00100: glutamine synthetase [K01915; EC 6.3.1.2]
* NIASO_02485: histidine kinase [K07709; EC 2.7.13.3]
* NIASO_02495: chemotaxis protein CheY [K07713]
* NIASO_07530: ATPase AAA [K07713]
* NIASO_04510: acetyl-CoA acetyltransferase [K00626; EC 2.3.1.9]
* NIASO_08960: C4-dicarboxylate ABC transporter [K11103]
* NIASO_15950: RNA polymerase sigma54 factor [K03092]
* NIASO_10390: histidine kinase [K11383; EC 2.7.13.3]
* NIASO_16545: transcriptional regulator [K10914]
* NIASO_04935: cytochrome C552 [K08738]
* NIASO_05585: cytochrome C [K08738]
* NIASO_20615: cytochrome oxidase subunit I [K00404; EC 7.1.1.9]
* NIASO_20610: cytochrome C oxidase [K00405]
* NIASO_09295: bifunctional cbb3-type cytochrome C oxidase subunit I/II [K15862; EC 7.1.1.9]
* NIASO_09285: cytochrome C [K00406]
* NIASO_09520: cytochrome BD ubiquinol oxidase subunit I [K00425; EC 7.1.1.7]
* NIASO_09525: cytochrome D ubiquinol oxidase subunit II [K00426; EC 7.1.1.7]
* NIASO_00625: hypothetical protein [K12340]
* NIASO_07405: hypothetical protein [K12340]
* NIASO_08300: hypothetical protein [K12340]
* NIASO_09545: transporter [K12340]
* NIASO_09990: hypothetical protein [K12340]
* NIASO_12910: transporter [K12340]
* NIASO_14605: transporter [K12340]
* NIASO_18820: hypothetical protein [K12340]
* NIASO_17750: protein tyrosine phosphatase [K25307; EC 3.1.3.48]
* NIASO_01480: UDP-N-acetylglucosamine 2-epimerase [K01791; EC 5.1.3.14]
* NIASO_18690: pectinesterase [K01051; EC 3.1.1.11]
* NIASO_18695: pectin methylesterase [K01051; EC 3.1.1.11]
* NIASO_06075: polysaccharide deacetylase [K01179; EC 3.2.1.4]
* NIASO_16370: polysaccharide deacetylase [K01179; EC 3.2.1.4]
* NIASO_02040: hypothetical protein [K23514]
* NIASO_03485: hypothetical protein [K23514]
* NIASO_12405: RNA polymerase subunit sigma-24 [K23514]
* NIASO_12795: hypothetical protein [K23514]
* NIASO_15170: RNA polymerase [K23514]
* NIASO_16270: hypothetical protein [K23514]
* NIASO_20440: RNA polymerase subunit sigma-24 [K23514]
* NIASO_02045: hypothetical protein [K07165]
* NIASO_03490: hypothetical protein [K07165]
* NIASO_03845: hypothetical protein [K07165]
* NIASO_04110: hypothetical protein [K07165]
* NIASO_11900: hypothetical protein [K07165]
* NIASO_12400: hypothetical protein [K07165]
* NIASO_12790: anti-sigma factor [K07165]
* NIASO_13890: anti-FecI sigma factor FecR [K07165]
* NIASO_14365: hypothetical protein [K07165]
* NIASO_15165: hypothetical protein [K07165]
* NIASO_15940: hypothetical protein [K07165]
* NIASO_16265: hypothetical protein [K07165]
* NIASO_20435: hypothetical protein [K07165]
* NIASO_17985: transcriptional regulator

This pathway is Two-component system - Niabella soli.
KEGG pathway nso02020
Class: Environmental Information Processing > Signal transduction

Two-component signal transduction systems enable bacteria to sense, respond, and adapt to changes in their environment or in their intracellular state. Each two-component system consists of a sensor protein-histidine kinase (HK) and a response regulator (RR). In the prototypical two-component pathway, the sensor HK phosphorylates its own conserved His residue in response to a signal(s) in the environment. Subsequently, the phosphoryl group of HK is transferred onto a specific Asp residue on the RR. The activated RR can then effect changes in cellular physiology, often by regulating gene expression. Two-component pathways thus often enable cells to sense and respond to stimuli by inducing changes in transcription.
